L-threonine biosynthesis in Actinoplanes campanulatus

Class: Amino-acid biosynthesis. Proteins placed by automatic annotation (unreviewed entries).

Sub-pathway: L-threonine from L-aspartate
Step 1 of 5: aspartate kinase (EC 2.7.2.4). Genes: FHR83_006026 (A0A7W5ALJ9)
  L-aspartate + ATP = 4-phospho-L-aspartate + ADP [RHEA:23776]
Step 2 of 5: aspartate-semialdehyde dehydrogenase (EC 1.2.1.11). Genes: asd (FHR83_006027, A0A7W5ALN0), asd (FHR83_007752, A0A7W5AQF7)
  L-aspartate 4-semialdehyde + phosphate + NADP(+) = 4-phospho-L-aspartate + NADPH + H(+) [RHEA:24284]
Step 3 of 5: homoserine dehydrogenase (EC 1.1.1.3). Genes: FHR83_000940 (A0A7W5ABT8)
  L-homoserine + NAD(+) = L-aspartate 4-semialdehyde + NADH + H(+) [RHEA:15757]
  L-homoserine + NADP(+) = L-aspartate 4-semialdehyde + NADPH + H(+) [RHEA:15761]
Step 4 of 5: homoserine kinase (EC 2.7.1.39). Genes: thrB (FHR83_000934, A0A7W5AC54)
  L-homoserine + ATP = O-phospho-L-homoserine + ADP + H(+) [RHEA:13985]
Step 5 of 5: threonine synthase (EC 4.2.3.1). Genes: FHR83_000938 (A0A7W5AC89)
  O-phospho-L-homoserine + H2O = L-threonine + phosphate [RHEA:10840]
